Biosynthesis of various siderophores - Zhongshania aliphaticivorans
KEGG pathway zal00975
Organism: Zhongshania aliphaticivorans (Prokaryotes > Bacteria > other Gammaproteobacteria > Zhongshania)
Genes are placed on KEGG's reference pathway by orthology. The organism may not use every step.
Only part of this genome's gene assignments is listed here.
Class: Metabolism > Biosynthesis of other secondary metabolites

Reactions:
  Links L-Aspartate 4-semialdehyde and L-2,4-Diaminobutanoate. L-Glutamate + L-Aspartate 4-semialdehyde <=> 2-Oxoglutarate + L-2,4-Diaminobutanoate (R06977, EC 2.6.1.76). Catalysed by diaminobutyrate-2-oxoglutarate transaminase: AZF00_00230, AZF00_06175.
